CTP biosynthesis via de novo pathway in Haloarcula limicola

Class: Pyrimidine metabolism. Proteins placed by automatic annotation (unreviewed entries).

Sub-pathway: UDP from UMP (UMPK route)
Step 1 of 1: UMP kinase (EC 2.7.4.22). Genes: pyrH (KTS45_14010, A0A8J8C498)
  UMP + ATP = UDP + ADP [RHEA:24400]

Sub-pathway: CTP from UDP
Step 2 of 2: CTP synthase (glutamine hydrolyzing) (EC 6.3.4.2). Genes: pyrG (KTS45_12830, A0A8J7YAJ9)
  UTP + L-glutamine + ATP + H2O = CTP + L-glutamate + ADP + phosphate + 2 H(+) [RHEA:26426]
  L-glutamine + H2O = L-glutamate + NH4(+) [RHEA:15889]
  UTP + NH4(+) + ATP = CTP + ADP + phosphate + 2 H(+) [RHEA:16597]
